MapMan bin: Multi-process regulation
Species: Oryza sativa ssp. indica
Database: MapMan bin assignment (PLAZA 5.0)
Identifier: 27
Child terms with annotated genes: Multi-process regulation > circadian clock system (21); Multi-process regulation > TOR (Target Of Rapamycin) signalling (10); Multi-process regulation > UPR (Unfolded Protein Response) signalling (19); Multi-process regulation > RAM (Regulation of Ace2 and Morphogenesis) signalling (14); Multi-process regulation > ppGpp (hyperphosphorylated guanylate) signalling (7); Multi-process regulation > Programmed Cell Death (PCD) system (32); Multi-process regulation > SnRK1-kinase regulatory system (39); Multi-process regulation > Rop-GTPase regulatory system (60); Multi-process regulation > phosphatidylinositol and inositol phosphate system (83); Multi-process regulation > pyrophosphate homeostasis (14); Multi-process regulation > calcium-dependent signalling (109); Multi-process regulation > PEB protein-dependent signalling (19); Multi-process regulation > G-protein-dependent signalling (10)

Multi-process regulation > circadian clock system (21):
- OsR498G0101051700.01
- OsR498G0102613700.01
- OsR498G0102775000.01
- OsR498G0202865800.01
- OsR498G0204327700.01
- OsR498G0204530000.01
- OsR498G0205044600.01
- OsR498G0305710000.01
- OsR498G0306073500.01
- OsR498G0306180000.01
- OsR498G0611607800.01
- OsR498G0613145800.01
- OsR498G0714035800.01
- OsR498G0714606400.01
- OsR498G0715020100.01
- OsR498G0815231500.01
- OsR498G0815912900.01
- OsR498G0815913800.01
- OsR498G0917850800.01
- OsR498G1119451500.01
- OsR498G1120526500.01

Multi-process regulation > TOR (Target Of Rapamycin) signalling (10):
OsR498G0408780800.01 OsR498G1220814600.01 OsR498G1119304200.01 OsR498G0714963900.01 OsR498G0306805900.01 OsR498G0510103900.01 OsR498G0305890800.01 OsR498G0815089600.01 OsR498G0305474200.01 OsR498G0204608000.01

Multi-process regulation > UPR (Unfolded Protein Response) signalling (19):
- OsR498G0202814300.01
- OsR498G1019048600.01
- OsR498G0510829200.01
- OsR498G0612703800.01
- OsR498G0714268500.01
- OsR498G0100392200.01
- OsR498G0611674900.01
- OsR498G0713423300.01
- OsR498G0101665900.01
- OsR498G0101676600.01
- OsR498G0611475800.01
- OsR498G1120444100.01
- OsR498G1120445100.01
- OsR498G0713424800.01
- OsR498G0713415100.01
- OsR498G0714848100.01
- OsR498G1120444500.01
- OsR498G1221888700.01
- OsR498G0612970100.01

Multi-process regulation > RAM (Regulation of Ace2 and Morphogenesis) signalling (14):
- OsR498G0100292200.01
- OsR498G0205050500.01
- OsR498G0305306400.01
- OsR498G0305989100.01
- OsR498G0306175000.01
- OsR498G0306434900.01
- OsR498G0307065100.01
- OsR498G0511165600.01
- OsR498G0714651700.01
- OsR498G0714862300.01
- OsR498G0815255100.01
- OsR498G1018646800.01
- OsR498G1018898700.01
- OsR498G1221346100.01

Multi-process regulation > ppGpp (hyperphosphorylated guanylate) signalling (7):
OsR498G0509793900.01 OsR498G0509794300.01 OsR498G0917550700.01 OsR498G0509792700.01 OsR498G0714743600.01 OsR498G0305916900.01 OsR498G0816240500.01

Multi-process regulation > Programmed Cell Death (PCD) system (32):
- OsR498G0101337500.01
- OsR498G0101498300.01
- OsR498G0101993100.01
- OsR498G0102147300.01
- OsR498G0102581400.01
- OsR498G0102773700.01
- OsR498G0202878700.01
- OsR498G0203923000.01
- OsR498G0203954800.01
- OsR498G0204411200.01
- OsR498G0204441700.01
- OsR498G0204650300.01
- OsR498G0204842400.01
- OsR498G0306078400.01
- OsR498G0306080600.01
- OsR498G0306081000.01
- OsR498G0306083400.01
- OsR498G0306636000.01
- OsR498G0408982000.01
- OsR498G0409018300.01
- OsR498G0509580900.01
- OsR498G0510702700.01
- OsR498G0511102600.01
- OsR498G0511286400.01
- OsR498G0511448600.01
- OsR498G0611477100.01
- OsR498G0713521200.01
- OsR498G0815112800.01
- OsR498G0815239000.01
- OsR498G1019210500.01
- OsR498G1119377800.01
- OsR498G1222086600.01

Multi-process regulation > SnRK1-kinase regulatory system (39):
OsR498G0100271800.01 OsR498G0101423200.01 OsR498G0101599100.01 OsR498G0101904300.01 OsR498G0102593400.01 OsR498G0203069700.01 OsR498G0204219600.01 OsR498G0204555400.01 OsR498G0204555800.01 OsR498G0204556400.01 OsR498G0204557600.01 OsR498G0204786700.01 OsR498G0305340600.01 OsR498G0305728500.01 OsR498G0305831100.01 OsR498G0306142300.01 OsR498G0306914200.01 OsR498G0408401400.01 OsR498G0408479400.01 OsR498G0409170200.01 OsR498G0409171800.01 OsR498G0409172200.01 OsR498G0409173800.01 OsR498G0409174400.01 OsR498G0509867200.01
OsR498G0511087600.01 OsR498G0511231600.01 OsR498G0611547100.01 OsR498G0611885200.01 OsR498G0613302100.01 OsR498G0713681500.01 OsR498G0714753400.01 OsR498G0714992600.01 OsR498G0816059800.01 OsR498G0816218100.01 OsR498G0816337100.01 OsR498G0917519700.01 OsR498G1018748200.01 OsR498G1120681700.01

Multi-process regulation > Rop-GTPase regulatory system (60):
OsR498G0100475200.01, OsR498G0101748500.01, OsR498G0102023400.01, OsR498G0102039300.01, OsR498G0102047800.01, OsR498G0102275800.01, OsR498G0102335200.01, OsR498G0102422100.01, OsR498G0102563000.01, OsR498G0102577800.01, OsR498G0102759900.01, OsR498G0102761300.01, OsR498G0202833400.01, OsR498G0202863800.01, OsR498G0203020500.01, OsR498G0203392500.01, OsR498G0203538600.01, OsR498G0204527700.01, OsR498G0204608800.01, OsR498G0204659900.01, OsR498G0204749000.01, OsR498G0205059100.01, OsR498G0305288700.01, OsR498G0305439300.01, OsR498G0305604600.01,
OsR498G0305641300.01, OsR498G0305870500.01, OsR498G0305974800.01, OsR498G0306528600.01, OsR498G0306745400.01, OsR498G0307366700.01, OsR498G0409063900.01, OsR498G0409130700.01, OsR498G0409322200.01, OsR498G0409406500.01, OsR498G0509630100.01, OsR498G0510155400.01, OsR498G0510971900.01, OsR498G0511174900.01, OsR498G0511333400.01, OsR498G0611952100.01, OsR498G0612270800.01, OsR498G0613121100.01, OsR498G0613194600.01, OsR498G0613227500.01, OsR498G0713482700.01, OsR498G0714081800.01, OsR498G0714182900.01, OsR498G0714308600.01, OsR498G0714678000.01,
OsR498G0714887700.01, OsR498G0815539600.01, OsR498G0917899200.01, OsR498G1018705400.01, OsR498G1019146000.01, OsR498G1119433900.01, OsR498G1120122500.01, OsR498G1120627100.01, OsR498G1221756300.01, OsR498G1221947400.01

Multi-process regulation > phosphatidylinositol and inositol phosphate system (83):
- OsR498G0203053600.01
- OsR498G0305974100.01
- OsR498G0101890100.01
- OsR498G0305261600.01
- OsR498G0611776200.01
- OsR498G0204788100.01
- OsR498G0612533500.01
- OsR498G0409431000.01
- OsR498G0917674800.01
- OsR498G1119905800.01
- OsR498G0509867800.01
- OsR498G0203962500.01
- OsR498G0100282600.01
- OsR498G1119406000.01
- OsR498G0100633700.01
- OsR498G0715015800.01
- OsR498G0511080700.01
- OsR498G1119603400.01
- OsR498G0203801600.01
- OsR498G0204104000.01
- OsR498G0816126000.01
- OsR498G0917754500.01
- OsR498G0511248400.01
- OsR498G0307193300.01
- OsR498G1221178100.01
- OsR498G0305374400.01
- OsR498G0916901800.01
- OsR498G0305729500.01
- OsR498G0305539600.01
- OsR498G0509653300.01
- OsR498G0816112000.01
- OsR498G0714888800.01
- OsR498G0102092400.01
- OsR498G1018747300.01
- OsR498G1018558500.01
- OsR498G0409541500.01
- OsR498G0100919100.01
- OsR498G1221372600.01
- OsR498G0305508500.01
- OsR498G0305336500.01
- OsR498G0917984100.01
- OsR498G0816490300.01
- OsR498G0102202600.01
- OsR498G0611882800.01
- OsR498G0509598400.01
- OsR498G0815035700.01
- OsR498G1221883500.01
- OsR498G0100492600.01
- OsR498G0305480000.01
- OsR498G0306880300.01
- OsR498G0612143000.01
- OsR498G0713613000.01
- OsR498G0917412600.01
- OsR498G0203450200.01
- OsR498G0612038400.01
- OsR498G0816358000.01
- OsR498G0306468300.01
- OsR498G0305619900.01
- OsR498G0306914000.01
- OsR498G0202874400.01
- OsR498G0102640000.01
- OsR498G0306890800.01
- OsR498G0203760300.01
- OsR498G0306123200.01
- OsR498G0409458800.01
- OsR498G0205026800.01
- OsR498G0815726600.01
- OsR498G0511436300.01
- OsR498G0306829900.01
- OsR498G0305734800.01
- OsR498G0306971100.01
- OsR498G0612343300.01
- OsR498G1018008200.01
- OsR498G1221052400.01
- OsR498G1220916400.01
- OsR498G1019247600.01
- OsR498G0816598800.01
- OsR498G0305973900.01
- OsR498G0815049100.01
- OsR498G0204890700.01
- OsR498G0917807000.01
- OsR498G1221052800.01
- OsR498G0816216300.01

Multi-process regulation > pyrophosphate homeostasis (14):
OsR498G0100861300.01 OsR498G0102401200.01 OsR498G0102783200.01 OsR498G0203106600.01 OsR498G0204614800.01 OsR498G0204835900.01 OsR498G0204959400.01 OsR498G0409526800.01 OsR498G0509597400.01 OsR498G0509774400.01 OsR498G0510922900.01 OsR498G0611716100.01 OsR498G0613050500.01 OsR498G1018679200.01

Multi-process regulation > calcium-dependent signalling (109):
OsR498G0100120800.01 OsR498G0100377100.01 OsR498G0100377600.01 OsR498G0100625000.01 OsR498G0100668900.01 OsR498G0100720500.01 OsR498G0101185600.01 OsR498G0101399300.01 OsR498G0101471100.01 OsR498G0101565900.01 OsR498G0101871100.01 OsR498G0102036200.01 OsR498G0102036600.01 OsR498G0102178300.01 OsR498G0102187500.01 OsR498G0102242100.01 OsR498G0102270900.01 OsR498G0102700100.01 OsR498G0102700800.01 OsR498G0102721000.01 OsR498G0102721800.01 OsR498G0102722100.01 OsR498G0202882700.01 OsR498G0203015000.01 OsR498G0203083200.01
OsR498G0203158500.01 OsR498G0203451400.01 OsR498G0203811300.01 OsR498G0204269800.01 OsR498G0204551100.01 OsR498G0204717000.01 OsR498G0205053100.01 OsR498G0305158600.01 OsR498G0305164700.01 OsR498G0305581000.01 OsR498G0305832300.01 OsR498G0305882800.01 OsR498G0305910600.01 OsR498G0306183600.01 OsR498G0306597900.01 OsR498G0306613200.01 OsR498G0306829300.01 OsR498G0307029700.01 OsR498G0307113400.01 OsR498G0307176900.01 OsR498G0307178600.01 OsR498G0307247900.01 OsR498G0307259900.01 OsR498G0408817700.01 OsR498G0409166900.01
OsR498G0509691000.01 OsR498G0509733200.01 OsR498G0510053600.01 OsR498G0510529300.01 OsR498G0511008400.01 OsR498G0511039200.01 OsR498G0511082800.01 OsR498G0511087400.01 OsR498G0511090200.01 OsR498G0511175300.01 OsR498G0511244900.01 OsR498G0511422000.01 OsR498G0611699100.01 OsR498G0612713400.01 OsR498G0612909400.01 OsR498G0612919800.01 OsR498G0713521400.01 OsR498G0713566200.01 OsR498G0713795500.01 OsR498G0714087400.01 OsR498G0714421000.01 OsR498G0714598000.01 OsR498G0714764300.01 OsR498G0714955800.01 OsR498G0714966300.01
OsR498G0714992400.01 OsR498G0815079800.01 OsR498G0815162300.01 OsR498G0816176500.01 OsR498G0816552000.01 OsR498G0816602800.01 OsR498G0917464200.01 OsR498G0917465900.01 OsR498G0917707100.01 OsR498G0917708900.01 OsR498G0917709300.01 OsR498G0917793800.01 OsR498G1018265600.01 OsR498G1018621400.01 OsR498G1019112100.01 OsR498G1019209900.01 OsR498G1119315600.01 OsR498G1119377100.01 OsR498G1119377400.01 OsR498G1119382300.01 OsR498G1119394800.01 OsR498G1119404100.01 OsR498G1120419600.01 OsR498G1220822800.01 OsR498G1220889700.01
OsR498G1220890000.01 OsR498G1220892900.01 OsR498G1220902400.01 OsR498G1220999600.01 OsR498G1221021400.01 OsR498G1221152000.01 OsR498G1221156900.01 OsR498G1221633300.01 OsR498G1222061300.01

Multi-process regulation > PEB protein-dependent signalling (19):
OsR498G0100037100.01, OsR498G0100365100.01, OsR498G0100427300.01, OsR498G0101992300.01, OsR498G0203285700.01, OsR498G0203993200.01, OsR498G0204254200.01, OsR498G0408522400.01, OsR498G0408800000.01, OsR498G0511186800.01, OsR498G0611656300.01, OsR498G0611656900.01, OsR498G0612314100.01, OsR498G0612736000.01, OsR498G0917792400.01, OsR498G1119431200.01, OsR498G1119846100.01, OsR498G1220951200.01, OsR498G1221161500.01

Multi-process regulation > G-protein-dependent signalling (10):
- OsR498G0202927100.01
- OsR498G0306761400.01
- OsR498G0510532800.01
- OsR498G0611496000.01
- OsR498G0611792500.01
- OsR498G0816236100.01
- OsR498G0917547300.01
- OsR498G1018054500.01
- OsR498G1119585800.01
- OsR498G1222022200.01
